Hopanoid biosynthesis in Myxacorys almedinensis A

Class: Secondary metabolite biosynthesis. Proteins placed by automatic annotation (unreviewed entries).

Other members. Genes: shc (GS601_03190, A0A8J7YXA9)
